Glycolysis / Gluconeogenesis in Rheinheimera perlucida DSM 18276
Subsystem of EMBL GEMs Rheinheimera perlucida DSM 18276, a genome-scale metabolic model of Rheinheimera perlucida DSM 18276. It holds 20 reactions and 26 genes.
The model file names no subsystems; reactions are grouped by the subsystem or pathway that their identifiers have in BiGG, VMH, KEGG or MetaCyc, so a group may be only a fragment of its pathway.

- Ethanol + Nicotinamide adenine dinucleotide phosphate <-> Acetaldehyde + H+ + Nicotinamide adenine dinucleotide phosphate - reduced in the cytosol. Alcohol dehydrogenase (ethanol, NADP) (EC 1.1.1.1, 1.1.1.184, 1.1.1.2), encoded by WP_026349293.1.
- D-Glycerate 2-phosphate <-> H2O + Phosphoenolpyruvate in the cytosol. Enolase (EC 4.2.1.11), encoded by WP_019677614.1.
- ADP + H+ + Phosphoenolpyruvate -> ATP + Pyruvate in the cytosol. Pyruvate kinase (EC 2.7.1.40), encoded by WP_019674300.1 or WP_019675623.1.
- Coenzyme A + Nicotinamide adenine dinucleotide + Pyruvate -> Acetyl-CoA + CO2 + Nicotinamide adenine dinucleotide - reduced in the cytosol. Pyruvate dehydrogenase (EC 2.3.1.12), encoded by WP_019677755.1 and WP_019677756.1 and WP_019677757.1.
- ATP + H2O + Pyruvate -> AMP + 2 H+ + Phosphoenolpyruvate + Phosphate in the cytosol. Phosphoenolpyruvate synthase (EC 2.7.9.2), encoded by WP_019674242.1.
- ATP + D-Glucose -> ADP + D-Glucose 6-phosphate + H+ in the cytosol. Hexokinase (D-glucose:ATP) (EC 2.7.1.2), encoded by WP_019674294.1.
- D-Glucose 6-phosphate <-> D-Fructose 6-phosphate in the cytosol. Glucose-6-phosphate isomerase (EC 5.3.1.9), encoded by WP_019677774.1.
- ATP + D-Fructose 6-phosphate -> ADP + D-Fructose 1,6-bisphosphate + H+ in the cytosol. Phosphofructokinase (EC 2.7.1.11), encoded by WP_019674302.1.
- D-Fructose 1,6-bisphosphate <-> Dihydroxyacetone phosphate + Glyceraldehyde 3-phosphate in the cytosol. Fructose-bisphosphate aldolase (EC 4.1.2.13), encoded by WP_019674668.1.
- Dihydroxyacetone phosphate <-> Glyceraldehyde 3-phosphate in the cytosol. Triose-phosphate isomerase (EC 5.3.1.1), encoded by WP_019675839.1.
- Glyceraldehyde 3-phosphate + Nicotinamide adenine dinucleotide + Phosphate <-> 3-Phospho-D-glyceroyl phosphate + H+ + Nicotinamide adenine dinucleotide - reduced in the cytosol. Glyceraldehyde-3-phosphate dehydrogenase (EC 1.2.1.59), encoded by WP_019674403.1 or WP_019674427.1 or WP_019676539.1.
- 3-Phospho-D-glycerate + ATP <-> 3-Phospho-D-glyceroyl phosphate + ADP in the cytosol. Phosphoglycerate kinase (EC 2.7.2.3), encoded by WP_019674669.1 or WP_019675839.1.
- D-Fructose 1,6-bisphosphate + H2O -> D-Fructose 6-phosphate + Phosphate in the cytosol. Fructose-bisphosphatase (EC 3.1.3.11), encoded by WP_019675953.1.
- D-Glycerate 2-phosphate <-> 3-Phospho-D-glycerate in the cytosol. Phosphoglycerate mutase (EC 5.4.2.12), encoded by WP_019675766.1 or WP_019676695.1.
- Glycogen -> Branching glycogen in the cytosol. 1,4-alpha-glucan branching enzyme (glycogen -> bglycogen) (EC 2.4.1.18), encoded by WP_019674425.1.
- Branching glycogen + Phosphate -> D-Glucose 1-phosphate in the cytosol. Glycogen phosphorylase (EC 2.4.1.1), encoded by WP_033425292.1.
- ATP + D-Glucose 1-phosphate + H+ -> ADPglucose + Diphosphate in the cytosol. Glucose-1-phosphate adenylyltransferase (EC 2.7.7.27), encoded by WP_019674212.1.
- ADPglucose -> ADP + Glycogen + H+ in the cytosol. Glycogen synthase (ADPGlc) (EC 2.4.1.21), encoded by WP_019674213.1 or WP_019674626.1.
- Glycogen + Phosphate -> D-Glucose 1-phosphate in the cytosol. Glycogen phosphorylase, encoded by WP_019674425.1 or WP_033425292.1.
- Branching glycogen -> Glycogen in the cytosol. Glycogen debranching enzyme (bglycogen -> glycogen) (EC 2.4.1.18), encoded by WP_019674424.1.